A KEGG organism pathway
Organism: Aerococcus urinaehominis (Prokaryotes > Bacteria > Bacilli > Aerococcus)
Projected from a reference pathway through KEGG orthologs, so not all of it need apply to this organism.

Reactions:
Phosphonoacetaldehyde => Acetaldehyde. Phosphonoacetaldehyde + H2O <=> Acetaldehyde + Orthophosphate (R00747, EC 3.11.1.1). Catalysed by phosphonoacetaldehyde hydrolase: AWM75_00060.
2-Aminoethylphosphonate => Phosphonoacetaldehyde. 2-Aminoethylphosphonate + Pyruvate <=> Phosphonoacetaldehyde + L-Alanine (R04152, EC 2.6.1.37). Catalysed by 2-aminoethylphosphonate-pyruvate transaminase: AWM75_00065.

This pathway is Phosphonate and phosphinate metabolism - Aerococcus urinaehominis.
KEGG pathway auh00440
Class: Metabolism > Metabolism of other amino acids

Natural products containing carbon-phosphorous bonds, so-called C-P compounds, are derivatives of phosphonate and phosphinate with substitution of alkyl group for hydrogen of phosphorus-hydrogen bonds. C-P compounds have been found in many organisms, but only protists and bacteria, mostly Actinobacteria, have biosynthetic capacity. A common reaction in the biosynthetic pathway is C-P bond forming reaction from phosphoenolpyruvate (PEP) to phosphonopyruvate (PnPy) catalyzed by PEP phosphomutase. 2-Aminoethylphosphonate (AEP) is the most abundant C-P compound in the natural world. AEP derivatives include phosphonoprotein, phosphonoglycan, and phosphonolipid. Other known C-P compounds are bioactive substances used in medicine (antibiotics) and agriculture (herbicide) such as fosfomycin, FR-33289, rhizocticin, and bialaphos.
